MapMan bin: Cell wall organisation > sporopollenin > exine wall formation > exine patterning factor (NEF1)
Species: Zostera marina
Database: MapMan bin assignment (PLAZA 5.0)
Identifier: 21.8.3.2
Parent bin: Cell wall organisation > sporopollenin > exine wall formation

Genes assigned to this bin (1):
- Zosma05g02850
